One subsystem of EMBL GEMs Bradyrhizobium erythrophlei MT12, a genome-scale metabolic model of Bradyrhizobium erythrophlei MT12: 5 reactions and 4 genes.
The model file names no subsystems; reactions are grouped by the subsystem or pathway that their identifiers have in BiGG, VMH, KEGG or MetaCyc, so a group may be only a fragment of its pathway.

1. Acetyl CoA C acyltransferase  decanoyl CoA, EC 2.3.1.16
   Acetyl-CoA + Decanoyl CoA <=> 3-Oxododecanoyl-CoA + CoA  (cytosol)
   Genes: WP_092119594.1

2. Acetyl CoA C acyltransferase  dodecanoyl CoA
   Acetyl-CoA + Dodecanoyl CoA n C120CoA <=> 3-Oxotetradecanoyl-CoA + CoA  (cytosol)
   Genes: WP_092119594.1

3. Acyl CoA dehydrogenase  2 methylbutnoyl CoA, EC 1.3.99.2
   O2 + 2 2-Methylbutanoyl-CoA => 2 H2O + 2 Trans-2-Methylbut-2-enoyl-CoA  (cytosol)
   Genes: WP_092124864.1 or WP_092125563.1

4. Acyl CoA dehydrogenase  decanoyl CoA, EC 1.1.1, 1.3.99.3
   NAD+ + Decanoyl CoA <=> Trans-Dec-2-enoyl-CoA + H+ + NADH  (cytosol)
   Genes: WP_092125376.1

5. Acyl CoA dehydrogenase  dodecanoyl CoA
   NAD+ + Dodecanoyl CoA n C120CoA <=> H+ + NADH + Trans Dodec 2 enoyl CoA  (cytosol)
   Genes: WP_092125376.1

Genes: WP_092119594.1, WP_092124864.1, WP_092125563.1, WP_092125376.1

Subsystem: Lipids